Pathway: Pentose phosphate pathway - Rhagoletis zephyria (snowberry fruit fly)
KEGG pathway rze00030
Organism: Rhagoletis zephyria (snowberry fruit fly) (Eukaryotes > Animals > Insects > Diptera)
Projected from a reference pathway through KEGG orthologs, so not all of it need apply to this organism.
Class: Metabolism > Carbohydrate metabolism

Pentose phosphate pathway (Pentose phosphate cycle) (module M00004, complete in this genome):
Step 1: beta-D-Glucose 6-phosphate => D-Glucono-1,5-lactone 6-phosphate. beta-D-Glucose 6-phosphate + NADP+ <=> D-Glucono-1,5-lactone 6-phosphate + NADPH + H+ (R02736, EC 1.1.1.363, 1.1.1.49). Catalysed by glucose-6-phosphate 1-dehydrogenase: Zw (108370163), 108379618, 108371736. Alternatively: beta-D-Glucose 6-phosphate + NAD+ <=> D-Glucono-1,5-lactone 6-phosphate + NADH + H+ (R10907, EC 1.1.1.363). Catalysed by glucose-6-phosphate 1-dehydrogenase: Zw, 108379618, 108371736.
Step 2: D-Glucono-1,5-lactone 6-phosphate => 6-Phospho-D-gluconate. D-Glucono-1,5-lactone 6-phosphate + H2O <=> 6-Phospho-D-gluconate (R02035, EC 3.1.1.31). Catalysed by 6-phosphogluconolactonase: Pgls (108373173).
Step 3: 6-Phospho-D-gluconate => D-Ribulose 5-phosphate. 6-Phospho-D-gluconate + NADP+ <=> D-Ribulose 5-phosphate + CO2 + NADPH + H+ (R01528, EC 1.1.1.44). Catalysed by 6-phosphogluconate dehydrogenase: 108378910, Pgd (108365523). Alternatively: 6-Phospho-D-gluconate + NAD+ <=> D-Ribulose 5-phosphate + CO2 + NADH + H+ (R10221, EC 1.1.1.343). Catalysed by 6-phosphogluconate dehydrogenase: 108378910, Pgd.
Step 4: D-Ribulose 5-phosphate <=> D-Xylulose 5-phosphate (R01529, EC 5.1.3.1). Catalysed by ribulose-phosphate 3-epimerase: Rpe (108377750), 108364863.
Step 5: From the product of step 3: D-Ribulose 5-phosphate <=> D-Ribose 5-phosphate. D-Ribose 5-phosphate <=> D-Ribulose 5-phosphate (R01056, EC 5.3.1.6). Catalysed by ribose 5-phosphate isomerase A: 108372666, Rpi (108364149).
Step 6: D-Ribose 5-phosphate + D-Xylulose 5-phosphate <=> Sedoheptulose 7-phosphate + D-Glyceraldehyde 3-phosphate. Sedoheptulose 7-phosphate + D-Glyceraldehyde 3-phosphate <=> D-Ribose 5-phosphate + D-Xylulose 5-phosphate (R01641, EC 2.2.1.1). Catalysed by transketolase: 108375224.
Step 7: Sedoheptulose 7-phosphate + D-Glyceraldehyde 3-phosphate <=> D-Erythrose 4-phosphate + D-Fructose 6-phosphate (R08575, EC 2.2.1.2). Catalysed by transaldolase: 108371070, Taldo (108355831).
Step 8: D-Erythrose 4-phosphate + D-Xylulose 5-phosphate <=> D-Fructose 6-phosphate + D-Glyceraldehyde 3-phosphate. D-Fructose 6-phosphate + D-Glyceraldehyde 3-phosphate <=> D-Erythrose 4-phosphate + D-Xylulose 5-phosphate (R01067, EC 2.2.1.1). Catalysed by transketolase: 108375224.
Step 9: D-Fructose 6-phosphate <=> alpha-D-Glucose 6-phosphate. alpha-D-Glucose 6-phosphate <=> D-Fructose 6-phosphate (R13199, EC 5.3.1.9). Catalysed by glucose-6-phosphate isomerase: Pgi (108368911), 108371432.
Step 10: alpha-D-Glucose 6-phosphate <=> beta-D-Glucose 6-phosphate (R02739, EC 5.3.1.9). Catalysed by glucose-6-phosphate isomerase: Pgi, 108371432.

Further reactions:
- D-Fructose 6-phosphate => D-Fructose 1,6-bisphosphate. ATP + D-Fructose 6-phosphate <=> ADP + D-Fructose 1,6-bisphosphate (R00756, EC 2.7.1.11). Catalysed by 6-phosphofructokinase 1: 108378148, 108379959, 108380693, 108382908, 108366174, 108356577.
- D-Fructose 1,6-bisphosphate <=> D-Glyceraldehyde 3-phosphate. D-Fructose 1,6-bisphosphate <=> Glycerone phosphate + D-Glyceraldehyde 3-phosphate (R01068, EC 4.1.2.13). Catalysed by fructose-bisphosphate aldolase, class I: 108376711, 108368191, 108377956.
- D-Ribose 5-phosphate <=> 5-Phospho-alpha-D-ribose 1-diphosphate. ATP + D-Ribose 5-phosphate <=> AMP + 5-Phospho-alpha-D-ribose 1-diphosphate (R01049, EC 2.7.6.1). Catalysed by ribose-phosphate pyrophosphokinase: 108367956, 108368464.
- D-Fructose 1,6-bisphosphate => D-Fructose 6-phosphate. D-Fructose 1,6-bisphosphate + H2O <=> D-Fructose 6-phosphate + Orthophosphate (R00762, EC 3.1.3.11). Catalysed by fructose-1,6-bisphosphatase I: 108374632.
- alpha-D-Glucose 6-phosphate <=> beta-D-Fructose 6-phosphate (R02740, EC 5.3.1.9). Catalysed by glucose-6-phosphate isomerase: Pgi, 108371432.
- D-Glycerate => 2-Phospho-D-glycerate. D-Glycerate + ATP <=> 2-Phospho-D-glycerate + ADP (R08572, EC 2.7.1.165). Catalysed by glycerate 2-kinase: 108377794, 108381152.
- D-Glucose => D-Glucono-1,5-lactone. D-Glucose + Quinone <=> D-Glucono-1,5-lactone + Hydroquinone (R00305, EC 1.1.5.9). Catalysed by glucose 1-dehydrogenase (FAD, quinone): 108377472, 108379890, 108371257, 108374984.
- D-Glucono-1,5-lactone => D-Gluconic acid. D-Glucono-1,5-lactone + H2O <=> D-Gluconic acid (R01519, EC 3.1.1.17). Catalysed by gluconolactonase: 108376155.
- D-Ribose <=> D-Ribose 5-phosphate. ATP + D-Ribose <=> ADP + D-Ribose 5-phosphate (R01051, EC 2.7.1.15). Catalysed by ribokinase: 108380342, 108382957, 108372704.
- alpha-D-Ribose 1-phosphate <=> D-Ribose 5-phosphate (R01057, EC 5.4.2.2, 5.4.2.7). Catalysed by phosphoglucomutase: Pgm1 (108367668), 108378890, Pgm2a (108361104); phosphoglucomutase / phosphopentomutase: 108381851.
- 2-Deoxy-D-ribose 1-phosphate <=> 2-Deoxy-D-ribose 5-phosphate (R02749, EC 5.4.2.7). Catalysed by phosphoglucomutase / phosphopentomutase: 108381851.
- 2-Deoxy-D-ribose 5-phosphate <=> D-Glyceraldehyde 3-phosphate. 2-Deoxy-D-ribose 5-phosphate <=> D-Glyceraldehyde 3-phosphate + Acetaldehyde (R01066, EC 4.1.2.4). Catalysed by deoxyribose-phosphate aldolase: 108366549, Dera (108361621), 108357425.
- Deoxyribose <=> 2-Deoxy-D-ribose 5-phosphate. 2-Deoxy-D-ribose 5-phosphate + ADP <=> Deoxyribose + ATP (R02750, EC 2.7.1.15). Catalysed by ribokinase: 108380342, 108382957, 108372704.

Modules complete in this genome:
- Pentose phosphate pathway (Pentose phosphate cycle) (M00004)
- PRPP biosynthesis, ribose-5P => PRPP (M00005)
- Pentose phosphate pathway, oxidative phase, glucose-6P => ribulose-5P (M00006)
- Pentose phosphate pathway, non-oxidative phase, fructose-6P => ribose-5P (M00007)
